EMBL GEMs Cohnella kolymensis VKM B 2846: Amino Acid Metabolism
Organism: Cohnella kolymensis VKM B 2846
5 reactions and 3 genes.
The model file names no subsystems; reactions are grouped by the subsystem or pathway that their identifiers have in BiGG, VMH, KEGG or MetaCyc, so a group may be only a fragment of its pathway.

reaction | equation | compartment | EC | gene rule | PMID
ALAD_L: L-alanine dehydrogenase | L-Alanine + H2O + NAD+ → H+ + NADH + Ammonium + Pyruvate | cytosol | 1.4.1.1 | WP_041058465.1 or WP_041067148.1 | -
PACCOAL3: Phenylacetate-CoA ligase (indoleacetate) | ATP + CoA + Indole 3 acetate → AMP + Diphosphate + S-2-(indol-3-yl)acetyl-CoA | cytosol | - | - | -
PLPS: Pyridoxal-5-phosphate synthase | Glyceraldehyde 3-phosphate + L-Glutamine + Alpha-D-Ribose 5-phosphate → L-Glutamate + H+ + 3 H2O + Phosphate + Pyridoxal 5'-phosphate | cytosol | - | - | -
ORNTAC: Ornithine transacetylase | N2-Acetyl-L-ornithine + L-Glutamate ⇌ N-Acetyl-L-glutamate + Ornithine | cytosol | 2.3.1.35 | WP_041067529.1 | -
STPT1: Phosphoserine:homoserine phosphotransferase | L-Homoserine + O-Phospho-L-serine → O-Phospho-L-homoserine + L-Serine | cytosol | - | - | -